A KEGG organism pathway
Organism: Thermodesulfomicrobium sp. WS (Prokaryotes > Bacteria > Thermodesulfobacteriota > Thermodesulfomicrobium)
Projected from a reference pathway through KEGG orthologs, so not all of it need apply to this organism.

[Reactions]
- Malonyl-CoA + Acyl-carrier protein => Malonyl-[acyl-carrier protein]. Malonyl-CoA + Acyl-carrier protein <=> CoA + Malonyl-[acyl-carrier protein] (R01626, EC 2.3.1.39). Catalysed by [acyl-carrier-protein] S-malonyltransferase: fabD (TDMWS_14400).
- Apo-[acyl-carrier protein] => Acyl-carrier protein. CoA + Apo-[acyl-carrier protein] <=> Adenosine 3',5'-bisphosphate + Acyl-carrier protein (R01625, EC 2.7.8.7). Catalysed by holo-[acyl-carrier protein] synthase: acpS (TDMWS_19370).

[Compounds on the reference map, across all species]
Acetyl-CoA; D-Glucose; Malonyl-CoA; Acyl-carrier protein; alpha,alpha-Trehalose; Malonyl-[acyl-carrier protein]; Long-chain acyl-CoA; Apo-[acyl-carrier protein]; Long-chain acyl-[acyl-carrier protein]; Very-long-chain acyl-CoA; Glucose monomycolate; Very-long-chain alpha-carboxyacyl-CoA; Long-chain 3-oxoacyl-[acyl-carrier protein]; Long-chain (3R)-3-hydroxyacyl-[acyl-carrier protein]; Long-chain trans-2-enoyl-[acyl-carrier protein]; Very-long-chain acyl-[acyl-carrier protein]; Very-long-chain 3-oxoacyl-[acyl-carrier protein]; Very-long-chain (3R)-3-hydroxyacyl-[acyl-carrier protein]; Very-long-chain trans-2-enoyl-[acyl-carrier protein]; Ultra-long-chain mono-unsaturated acyl-[acyl-carrier protein]; Ultra-long-chain mono-unsaturated 3-oxo-fatty acyl-[acyl-carrier protein]; Ultra-long-chain mono-unsaturated (3R)-3-hydroxyacyl-[acyl-carrier protein]; Ultra-long-chain mono-unsaturated trans-2-enoyl-[acyl-carrier protein]; Ultra-long-chain di-unsaturated acyl-[acyl-carrier protein]; Ultra-long-chain di-unsaturated 3-oxo-fatty acyl-[acyl-carrier protein]; Ultra-long-chain di-unsaturated (3R)-3-hydroxyacyl-[acyl-carrier protein]; Ultra-long-chain di-unsaturated trans-2-enoyl-[acyl-carrier protein]; Meromycolic acid; Meromycoloyl-[acp Pks13]; Trehalose mycolic-beta-ketoester; Trehalose monomycolate; Trehalose dimycolate; Mycolic acid; mAGP

The pathway described above: Mycolic acid biosynthesis - Thermodesulfomicrobium sp. WS
KEGG pathway thew00074
Class: Metabolism > Lipid metabolism

Mycolic acids are alpha-alkyl, beta-hydroxy long-chain fatty acids, which are essential components of the cell walls of mycobacteria and related bacteria such as Nocardia and Rhodococcus. The structures of mycolic acids are composed of a meromycolic chain and an alpha-branch. Functional groups and carbon chain lengths vary depending on the genus, species and strain levels of bacteria. Corynebacteria also synthesize mycolic acids, called corynomycolic acids, which are shorter and less modified than mycobacterial mycolic acids. In mycobacteria, the biosynthetic pathway starts with de novo synthesis and elongation of fatty acids by FAS I and FAS II, respectively. FAS II products undergo further elongation, desaturation and modification to produce meromycolic acids, while carboxylation of very-long-chain acyl-CoA further elongated by FAS I yields carboxyacyl-CoA (alpha-branch). Mycolic beta-ketoester formed by condensation of the activated meromycolic chain and the carboxylated acyl chain, upon reduction, leads to the mature mycolate, TMM (trehalose monomycolate). Mycolyltransferase (Ag85) then catalyzes the transfer of a mycolate from TMM to the cell wall arabinogalactan and to other TMMs to form mAGP and TDM (trehalose dimycolate), respectively.

[Related pathways]
- Fatty acid biosynthesis; Starch and sucrose metabolism
